Vesicle trafficking > endocytic trafficking > ESCRT-mediated sorting > ESCRT-I complex
Marchantia polymorpha, MapMan bin assignment (PLAZA 5.0)

Identifier: 22.4.1.1
Parent bin: Vesicle trafficking > endocytic trafficking > ESCRT-mediated sorting
Child terms with annotated genes: Vesicle trafficking > endocytic trafficking > ESCRT-mediated sorting > ESCRT-I complex > component VPS23 (2); Vesicle trafficking > endocytic trafficking > ESCRT-mediated sorting > ESCRT-I complex > component VPS28 (1); Vesicle trafficking > endocytic trafficking > ESCRT-mediated sorting > ESCRT-I complex > component VPS37 (1); Vesicle trafficking > endocytic trafficking > ESCRT-mediated sorting > ESCRT-I complex > auxiliary VPS23-interacting component SH3P2 (1)

Vesicle trafficking > endocytic trafficking > ESCRT-mediated sorting > ESCRT-I complex > component VPS23 (2):
Mapoly0055s0078, Mapoly0030s0083

Vesicle trafficking > endocytic trafficking > ESCRT-mediated sorting > ESCRT-I complex > component VPS28 (1):
- Mapoly0186s0005

Vesicle trafficking > endocytic trafficking > ESCRT-mediated sorting > ESCRT-I complex > component VPS37 (1):
- Mapoly0070s0080

Vesicle trafficking > endocytic trafficking > ESCRT-mediated sorting > ESCRT-I complex > auxiliary VPS23-interacting component SH3P2 (1):
Mapoly0102s0021
